A KEGG organism pathway
Organism: Paraflavitalea soli (Prokaryotes > Bacteria > Bacteroidota > Paraflavitalea)
Derived from the reference map by orthology, which does not show that the pathway is active here.

Reactions:
  Daidzin => Daidzein. Daidzin + H2O <=> Daidzein + beta-D-Glucose (R13051, EC 3.2.1.21). Catalysed by beta-glucosidase: D3H65_08900, D3H65_11850, bglX (D3H65_24140), D3H65_00795.
  Genistin => Genistein. Genistin + H2O <=> Genistein + beta-D-Glucose (R13052, EC 3.2.1.21). Catalysed by beta-glucosidase: D3H65_08900, D3H65_11850, bglX, D3H65_00795.
  Rutin => Isoquercitrin. Rutin + H2O <=> Isoquercitrin + beta-L-Rhamnose (R13063, EC 3.2.1.40). Catalysed by alpha-L-rhamnosidase: D3H65_32445, D3H65_18430, D3H65_04920.
  Isoquercitrin => Quercetin. Isoquercitrin + H2O <=> Quercetin + beta-D-Glucose (R13065, EC 3.2.1.21). Catalysed by beta-glucosidase: D3H65_08900, D3H65_11850, bglX, D3H65_00795.
  Naringin => Naringenin 7-O-beta-D-glucoside. Naringin + H2O <=> Naringenin 7-O-beta-D-glucoside + beta-L-Rhamnose (R13064, EC 3.2.1.40). Catalysed by alpha-L-rhamnosidase: D3H65_32445, D3H65_18430, D3H65_04920.
  Naringenin 7-O-beta-D-glucoside => Naringenin. Naringenin 7-O-beta-D-glucoside + H2O <=> Naringenin + beta-D-Glucose (R13081, EC 3.2.1.21). Catalysed by beta-glucosidase: D3H65_08900, D3H65_11850, bglX, D3H65_00795.

Name of this pathway: Degradation of flavonoids - Paraflavitalea soli
KEGG pathway pseg00946
Class: Metabolism > Biosynthesis of other secondary metabolites
